Glutathione biosynthesis in Gelidibacter sediminis

Class: Sulfur metabolism. Proteins placed by automatic annotation (unreviewed entries).

Sub-pathway: glutathione from L-cysteine and L-glutamate
Step 2 of 2: glutathione synthase (EC 6.3.2.3). Genes: gshB (BXY82_2174, A0A4R7PYP8)
  gamma-L-glutamyl-L-cysteine + glycine + ATP = glutathione + ADP + phosphate + H(+) [RHEA:13557]
